# Cell cycle organisation > germline development > male germ cell division > transcription factor (DUO1)

Organism: Trifolium pratense
Source: MapMan bin assignment (PLAZA 5.0)

Genes assigned to this bin (2):
- TPR.G24946
- TPR.G4995

Identifier: 13.7.1.1
Parent bin: Cell cycle organisation > germline development > male germ cell division
